Pathway: Glycine, serine and threonine metabolism - Prevotella bivia
KEGG pathway pbiv00260
Organism: Prevotella bivia (Prokaryotes > Bacteria > Bacteroidota > Prevotella)
The steps and any description are KEGG's general ones. This genome's genes are matched to them by orthology.
Class: Metabolism > Amino acid metabolism

[Glycine cleavage system (module M00621, complete in this genome)]
(1) Glycine + Lipoylprotein <=> [Protein]-S8-aminomethyldihydrolipoyllysine + CO2 (R03425, EC 1.4.4.2). Catalysed by glycine cleavage system P protein (glycine dehydrogenase) subunit 1: gcvPA (QP022_06045); glycine cleavage system P protein (glycine dehydrogenase) subunit 2: gcvPB (QP022_06040).
(2) [Protein]-S8-aminomethyldihydrolipoyllysine + Tetrahydrofolate <=> Dihydrolipoylprotein + 5,10-Methylenetetrahydrofolate + Ammonia (R04125, EC 2.1.2.10). Catalysed by glycine cleavage system T protein (aminomethyltransferase): gcvT (QP022_06055).
(3) Dihydrolipoylprotein => Lipoylprotein. Dihydrolipoylprotein + NAD+ <=> Lipoylprotein + NADH + H+ (R03815, EC 1.8.1.4). Catalysed by dihydrolipoyl dehydrogenase: lpdA (QP022_06035).
(4) From the substrate of step 2: Glycine + Tetrahydrofolate => Ammonia + 5,10-Methylenetetrahydrofolate. Glycine + Tetrahydrofolate + NAD+ <=> 5,10-Methylenetetrahydrofolate + Ammonia + CO2 + NADH + H+ (R01221, EC 1.4.1.27). Catalysed by glycine cleavage system P protein (glycine dehydrogenase) subunit 1: gcvPA; glycine cleavage system P protein (glycine dehydrogenase) subunit 2: gcvPB; dihydrolipoyl dehydrogenase: lpdA; glycine cleavage system T protein (aminomethyltransferase): gcvT; glycine cleavage system H protein: gcvH (QP022_06050).

[Threonine biosynthesis, aspartate => homoserine => threonine (module M00018, partly present)]
(1) L-Aspartate => 4-Phospho-L-aspartate. ATP + L-Aspartate <=> ADP + 4-Phospho-L-aspartate (R00480, EC 2.7.2.4). Catalysed by aspartate kinase: QP022_07130; bifunctional aspartokinase / homoserine dehydrogenase 1: thrA (QP022_06490).
(2) 4-Phospho-L-aspartate => L-Aspartate 4-semialdehyde. L-Aspartate 4-semialdehyde + Orthophosphate + NADP+ <=> 4-Phospho-L-aspartate + NADPH + H+ (R02291, EC 1.2.1.11). Catalysed by aspartate-semialdehyde dehydrogenase: QP022_03995.
(3) L-Aspartate 4-semialdehyde <=> L-Homoserine. L-Homoserine + NAD+ <=> L-Aspartate 4-semialdehyde + NADH + H+ (R01773, EC 1.1.1.3). Catalysed by bifunctional aspartokinase / homoserine dehydrogenase 1: thrA. Alternatively: L-Homoserine + NADP+ <=> L-Aspartate 4-semialdehyde + NADPH + H+ (R01775, EC 1.1.1.3). Catalysed by bifunctional aspartokinase / homoserine dehydrogenase 1: thrA.
(4) L-Homoserine => O-Phospho-L-homoserine. Reaction R01771. No gene is listed for this step.
(5) O-Phospho-L-homoserine => L-Threonine. Reaction R01466. No gene is listed for this step.

[Serine biosynthesis, glycerate-3P => serine (module M00020, partly present)]
(1) 3-Phospho-D-glycerate <=> 3-Phosphonooxypyruvate. 3-Phospho-D-glycerate + NAD+ <=> 3-Phosphonooxypyruvate + NADH + H+ (R01513, EC 1.1.1.95). Catalysed by D-3-phosphoglycerate dehydrogenase / 2-oxoglutarate reductase: QP022_00695.
(2) 3-Phosphonooxypyruvate <=> O-Phospho-L-serine. O-Phospho-L-serine + 2-Oxoglutarate <=> 3-Phosphonooxypyruvate + L-Glutamate (R04173, EC 2.6.1.52). Catalysed by phosphoserine aminotransferase: serC (QP022_00700).
(3) O-Phospho-L-serine => L-Serine. Reaction R00582. No gene is listed for this step.

[Further reactions]
Glycine <=> L-Serine. 5,10-Methylenetetrahydrofolate + Glycine + H2O <=> Tetrahydrofolate + L-Serine (R00945, EC 2.1.2.1). Catalysed by glycine hydroxymethyltransferase: glyA (QP022_09555).
L-Serine => Pyruvate. L-Serine <=> Pyruvate + Ammonia (R00220, EC 4.3.1.17). Catalysed by L-serine dehydratase: QP022_00330.
Glycine <=> L-2-Amino-3-oxobutanoic acid. Acetyl-CoA + Glycine <=> CoA + L-2-Amino-3-oxobutanoic acid (R00371, EC 2.3.1.29). Catalysed by glycine C-acetyltransferase: kbl (QP022_04300).
L-Serine => Phosphatidylserine. CDP-diacylglycerol + L-Serine <=> CMP + Phosphatidylserine (R01800, EC 2.7.8.8). Catalysed by CDP-diacylglycerol---serine O-phosphatidyltransferase: QP022_07240.
D-Glycerate <=> Hydroxypyruvate. D-Glycerate + NAD+ <=> Hydroxypyruvate + NADH + H+ (R01388, EC 1.1.1.29). Catalysed by glycerate dehydrogenase: QP022_05610.
D-Glycerate => 2-Phospho-D-glycerate. D-Glycerate + ATP <=> 2-Phospho-D-glycerate + ADP (R08572, EC 2.7.1.165). Catalysed by glycerate 2-kinase: QP022_06385.
2-Phospho-D-glycerate <=> 3-Phospho-D-glycerate (R01518, EC 5.4.2.11, 5.4.2.12). Catalysed by 2,3-bisphosphoglycerate-independent phosphoglycerate mutase: gpmI (QP022_02250); 2,3-bisphosphoglycerate-dependent phosphoglycerate mutase: QP022_09040.

[Modules complete in this genome]
Glycine cleavage system (M00621)
